Betaine biosynthesis via choline pathway in Rhodamnia argentea

Class: Amine and polyamine biosynthesis. Proteins placed by automatic annotation (unreviewed entries).

Sub-pathway: betaine aldehyde from choline (monooxygenase route)
Step 1 of 1: choline monooxygenase (EC 1.14.15.7). Genes: LOC115744588 (A0A8B8PLL6)
  choline + 2 reduced [2Fe-2S]-[ferredoxin] + O2 + 2 H(+) = betaine aldehyde hydrate + 2 oxidized [2Fe-2S]-[ferredoxin] + H2O [RHEA:17769]
